Terpenoid backbone biosynthesis in Fischerella thermalis PCC 7521
Subsystem of EMBL GEMs Fischerella thermalis PCC 7521, a genome-scale metabolic model of Fischerella thermalis PCC 7521. It holds 3 reactions and 2 genes.
The model file names no subsystems; reactions are grouped by the subsystem or pathway that their identifiers have in BiGG, VMH, KEGG or MetaCyc, so a group may be only a fragment of its pathway.

1. 2C-methyl-D-erythritol 2,4 cyclodiphosphate dehydratase (MECDPDH_syn)
   2-C-methyl-D-erythritol 2,4-cyclodiphosphate + NADPH → 1-hydroxy-2-methyl-2-(E)-butenyl 4-diphosphate + H2O + NADP+  (cytosol)
   Genes: ispG [WP_009459428_1]

2. 1-hydroxy-2-methyl-2-(E)-butenyl 4-diphosphate reductase (dmpp) (DMPPS_syn), EC 1.17.1.2
   H+ + 1-hydroxy-2-methyl-2-(E)-butenyl 4-diphosphate + NADPH → Dimethylallyl diphosphate + H2O + NADP+  (cytosol)
   Genes: UYK_RS0100630 [WP_009459573_1]

3. 1-hydroxy-2-methyl-2-(E)-butenyl 4-diphosphate reductase (ipdp) (IPDPS_syn), EC 1.17.1.2
   H+ + 1-hydroxy-2-methyl-2-(E)-butenyl 4-diphosphate + NADPH → H2O + Isopentenyl diphosphate + NADP+  (cytosol)
   Genes: UYK_RS0100630 [WP_009459573_1]